# Inositol phosphate metabolism - Chamaea fasciata (wrentit)
KEGG pathway cfai00562
Organism: Chamaea fasciata (wrentit) (Eukaryotes > Animals > Birds > Passeriformes)
Genes are placed on KEGG's reference pathway by orthology. The organism may not use every step.
Only part of this genome's gene assignments is listed here.
Class: Metabolism > Carbohydrate metabolism

Inositol phosphate metabolism, PI=> PIP2 => Ins(1,4,5)P3 => Ins(1,3,4,5)P4 (module M00130, complete in this genome):
1) 1-Phosphatidyl-D-myo-inositol => 1-Phosphatidyl-1D-myo-inositol 4-phosphate. ATP + 1-Phosphatidyl-D-myo-inositol <=> ADP + 1-Phosphatidyl-1D-myo-inositol 4-phosphate (R03361, EC 2.7.1.67). Catalysed by phosphatidylinositol 4-kinase A: PI4KA (136298915); phosphatidylinositol 4-kinase B: PI4KB (136303222).
2) 1-Phosphatidyl-1D-myo-inositol 4-phosphate => 1-Phosphatidyl-D-myo-inositol 4,5-bisphosphate. ATP + 1-Phosphatidyl-1D-myo-inositol 4-phosphate <=> ADP + 1-Phosphatidyl-D-myo-inositol 4,5-bisphosphate (R03469, EC 2.7.1.68). Catalysed by 1-phosphatidylinositol-4-phosphate 5-kinase: PIP5K1B (136288055), PIP5K1C (136302421).
3) 1-Phosphatidyl-D-myo-inositol 4,5-bisphosphate => D-myo-Inositol 1,4,5-trisphosphate. 1-Phosphatidyl-D-myo-inositol 4,5-bisphosphate + H2O <=> D-myo-Inositol 1,4,5-trisphosphate + 1,2-Diacyl-sn-glycerol (R03435, EC 3.1.4.11). Catalysed by phosphatidylinositol phospholipase C, gamma-1: PLCG1 (136298333), 136305534; phosphatidylinositol phospholipase C, delta: PLCD4 (136293409), PLCD1 (136299706); phosphatidylinositol phospholipase C, beta: PLCB4 (136286359), PLCB1 (136286360), PLCB2 (136291956); phosphatidylinositol phospholipase C, gamma-2: PLCG2 (136295931); phosphatidylinositol phospholipase C, epsilon: PLCE1 (136293974); phosphatidylinositol phospholipase C, eta: PLCH1 (136295399), PLCH2 (136300576).
4) D-myo-Inositol 1,4,5-trisphosphate => 1D-myo-Inositol 1,3,4,5-tetrakisphosphate. ATP + D-myo-Inositol 1,4,5-trisphosphate <=> ADP + 1D-myo-Inositol 1,3,4,5-tetrakisphosphate (R03433, EC 2.7.1.127). Catalysed by 1D-myo-inositol-triphosphate 3-kinase: ITPKB (136286506), ITPKA (136292404).

Inositol phosphate metabolism, Ins(1,3,4)P3 => phytate (module M00132, complete in this genome):
1) 1D-myo-Inositol 1,3,4-trisphosphate => 1D-myo-Inositol 1,3,4,6-tetrakisphosphate. ATP + 1D-myo-Inositol 1,3,4-trisphosphate <=> ADP + 1D-myo-Inositol 1,3,4,6-tetrakisphosphate (R03429, EC 2.7.1.159). Catalysed by inositol-1,3,4-trisphosphate 5/6-kinase / inositol-tetrakisphosphate 1-kinase: ITPK1 (136292672).
2) 1D-myo-Inositol 1,3,4,6-tetrakisphosphate => 1D-myo-Inositol 1,3,4,5,6-pentakisphosphate. ATP + 1D-myo-Inositol 1,3,4,6-tetrakisphosphate <=> ADP + 1D-myo-Inositol 1,3,4,5,6-pentakisphosphate (R03478, EC 2.7.1.140). Catalysed by inositol-polyphosphate multikinase: IPMK (136294168).
3) 1D-myo-Inositol 1,3,4,5,6-pentakisphosphate => Phytic acid. Phytic acid + ADP <=> 1D-myo-Inositol 1,3,4,5,6-pentakisphosphate + ATP (R05202, EC 2.7.1.158). Catalysed by inositol-pentakisphosphate 2-kinase: IPPK (136296613).

Inositol phosphate metabolism, Ins(1,3,4,5)P4 => Ins(1,3,4)P3 => myo-inositol (module M00131, partly present):
1) 1D-myo-Inositol 1,3,4,5-tetrakisphosphate => 1D-myo-Inositol 1,3,4-trisphosphate. 1D-myo-Inositol 1,3,4,5-tetrakisphosphate + H2O <=> 1D-myo-Inositol 1,3,4-trisphosphate + Orthophosphate (R03430, EC 3.1.3.56). Catalysed by inositol polyphosphate 5-phosphatase INPP5J/K: INPP5K (136300069).
2) 1D-myo-Inositol 1,3,4-trisphosphate => D-myo-Inositol 3,4-bisphosphate. Reaction R03427.
3) D-myo-Inositol 3,4-bisphosphate => 1D-myo-Inositol 3-phosphate. D-myo-Inositol 3,4-bisphosphate + H2O <=> 1D-myo-Inositol 3-phosphate + Orthophosphate (R04372, EC 3.1.3.66). Catalysed by inositol polyphosphate-4-phosphatase: INPP4A (136285418), INPP4B (136291403).
4) 1D-myo-Inositol 3-phosphate => myo-Inositol. 1D-myo-Inositol 3-phosphate + H2O <=> myo-Inositol + Orthophosphate (R01187, EC 3.1.3.25). Catalysed by myo-inositol-1(or 4)-monophosphatase: IMPA1 (136287132), IMPA2 (136289694).

Further reactions:
1-Phosphatidyl-D-myo-inositol => Inositol 1-phosphate. 1-Phosphatidyl-D-myo-inositol + H2O <=> Inositol 1-phosphate + 1,2-Diacyl-sn-glycerol (R03332, EC 3.1.4.11, 4.6.1.13). Catalysed by phosphatidylinositol phospholipase C, gamma-1: PLCG1, 136305534; 1-phosphatidylinositol phosphodiesterase: 136294888; phosphatidylinositol phospholipase C, delta: PLCD4, PLCD1; phosphatidylinositol phospholipase C, beta: PLCB4, PLCB1, PLCB2; phosphatidylinositol phospholipase C, gamma-2: PLCG2; phosphatidylinositol phospholipase C, epsilon: PLCE1; phosphatidylinositol phospholipase C, eta: PLCH1, PLCH2.
Inositol 1-phosphate => myo-Inositol. Inositol 1-phosphate + H2O <=> myo-Inositol + Orthophosphate (R01185, EC 3.1.3.25). Catalysed by myo-inositol-1(or 4)-monophosphatase: IMPA1, IMPA2.
3-Oxopropanoate => Acetyl-CoA. 3-Oxopropanoate + CoA + NAD+ <=> Acetyl-CoA + CO2 + NADH + H+ (R00705, EC 1.2.1.18, 1.2.1.27). Catalysed by malonate-semialdehyde dehydrogenase (acetylating) / methylmalonate-semialdehyde dehydrogenase: ALDH6A1 (136292579).
3-Oxopropanoate => Acetyl-CoA. 3-Oxopropanoate + CoA + NADP+ <=> Acetyl-CoA + CO2 + NADPH + H+ (R00706, EC 1.2.1.18). Catalysed by malonate-semialdehyde dehydrogenase (acetylating) / methylmalonate-semialdehyde dehydrogenase: ALDH6A1.
Glycerone phosphate => D-Glyceraldehyde 3-phosphate. D-Glyceraldehyde 3-phosphate <=> Glycerone phosphate (R01015, EC 5.3.1.1). Catalysed by triosephosphate isomerase (TIM): TPI1 (136284930).
myo-Inositol => D-Glucuronate. myo-Inositol + Oxygen <=> D-Glucuronate + H2O (R01184, EC 1.13.99.1). Catalysed by inositol oxygenase: MIOX (136289114).
1-Phosphatidyl-D-myo-inositol => 1-Phosphatidyl-1D-myo-inositol 3-phosphate. ATP + 1-Phosphatidyl-D-myo-inositol <=> ADP + 1-Phosphatidyl-1D-myo-inositol 3-phosphate (R03362, EC 2.7.1.137, 2.7.1.154). Catalysed by phosphatidylinositol 3-kinase: PIK3C3 (136288108); phosphatidylinositol-4-phosphate 3-kinase: PIK3C2G (136290015), PIK3C2A (136292212), PIK3C2B (136301058).
1-Phosphatidyl-1D-myo-inositol 3-phosphate => 1-Phosphatidyl-D-myo-inositol. 1-Phosphatidyl-1D-myo-inositol 3-phosphate + H2O <=> 1-Phosphatidyl-D-myo-inositol + Orthophosphate (R03363, EC 3.1.3.64, 3.1.3.67). Catalysed by myotubularin: MTM1 (136300168); phosphatidylinositol-3,4,5-trisphosphate 3-phosphatase and dual-specificity protein phosphatase PTEN: PTEN (136294182).
Phosphatidylinositol-3,4,5-trisphosphate => 1-Phosphatidyl-D-myo-inositol 4,5-bisphosphate. Phosphatidylinositol-3,4,5-trisphosphate + H2O <=> 1-Phosphatidyl-D-myo-inositol 4,5-bisphosphate + Orthophosphate (R04513, EC 3.1.3.67). Catalysed by phosphatidylinositol-3,4,5-trisphosphate 3-phosphatase and dual-specificity protein phosphatase PTEN: PTEN.
1-Phosphatidyl-D-myo-inositol 4,5-bisphosphate => 1-Phosphatidyl-1D-myo-inositol 4-phosphate. 1-Phosphatidyl-D-myo-inositol 4,5-bisphosphate + H2O <=> 1-Phosphatidyl-1D-myo-inositol 4-phosphate + Orthophosphate (R04404, EC 3.1.3.36). Catalysed by inositol polyphosphate 5-phosphatase INPP5B/F: OCRL (136300157), INPP5B (136301426); inositol polyphosphate 5-phosphatase INPP5E: INPP5E (136299593); synaptojanin: SYNJ2 (136286900), SYNJ1 (136303285).
1-Phosphatidyl-1D-myo-inositol 4-phosphate => 1-Phosphatidyl-1D-myo-inositol 3,4-bisphosphate. ATP + 1-Phosphatidyl-1D-myo-inositol 4-phosphate <=> ADP + 1-Phosphatidyl-1D-myo-inositol 3,4-bisphosphate (R05795, EC 2.7.1.154). Catalysed by phosphatidylinositol-4-phosphate 3-kinase: PIK3C2G, PIK3C2A, PIK3C2B.
1-Phosphatidyl-1D-myo-inositol 3,4-bisphosphate => 1-Phosphatidyl-1D-myo-inositol 3-phosphate. 1-Phosphatidyl-1D-myo-inositol 3,4-bisphosphate + H2O <=> 1-Phosphatidyl-1D-myo-inositol 3-phosphate + Orthophosphate (R07299, EC 3.1.3.66). Catalysed by inositol polyphosphate-4-phosphatase: INPP4A, INPP4B.
1-Phosphatidyl-1D-myo-inositol 3-phosphate => 1-Phosphatidyl-1D-myo-inositol 3,5-bisphosphate. ATP + 1-Phosphatidyl-1D-myo-inositol 3-phosphate <=> ADP + 1-Phosphatidyl-1D-myo-inositol 3,5-bisphosphate (R05802, EC 2.7.1.150). Catalysed by 1-phosphatidylinositol-3-phosphate 5-kinase: PIKFYVE (136293255).
1-Phosphatidyl-1D-myo-inositol 3,5-bisphosphate => 1-Phosphatidyl-1D-myo-inositol 5-phosphate. 1-Phosphatidyl-1D-myo-inositol 3,5-bisphosphate + H2O <=> 1-Phosphatidyl-1D-myo-inositol 5-phosphate + Orthophosphate (R10928, EC 3.1.3.95). Catalysed by myotubularin: MTM1; myotubularin-related protein 1/2: MTMR2 (136285060), MTMR1 (136300319); myotubularin-related protein 3/4: MTMR3 (136298873), MTMR4 (136300075); myotubularin-related protein 6/7/8: MTMR6 (136285130), MTMR7 (136291110), MTMR8 (136300180); myotubularin-related protein 14: MTMR14 (136296600).
1-Phosphatidyl-1D-myo-inositol 5-phosphate => 1-Phosphatidyl-D-myo-inositol 4,5-bisphosphate. ATP + 1-Phosphatidyl-1D-myo-inositol 5-phosphate <=> ADP + 1-Phosphatidyl-D-myo-inositol 4,5-bisphosphate (R05803, EC 2.7.1.149). Catalysed by 1-phosphatidylinositol-5-phosphate 4-kinase: PIP4K2A (136298335), PIP4K2B (136302041), PIP4K2C (136303813).
1-Phosphatidyl-D-myo-inositol 4,5-bisphosphate => Phosphatidylinositol-3,4,5-trisphosphate. ATP + 1-Phosphatidyl-D-myo-inositol 4,5-bisphosphate <=> ADP + Phosphatidylinositol-3,4,5-trisphosphate (R04545, EC 2.7.1.153). Catalysed by phosphatidylinositol-4,5-bisphosphate 3-kinase catalytic subunit alpha/beta/delta: PIK3CA (136295174), PIK3CB (136295427), PIK3CD (136300494); phosphatidylinositol-4,5-bisphosphate 3-kinase catalytic subunit gamma: PIK3CG (136289262).
Phosphatidylinositol-3,4,5-trisphosphate => 1-Phosphatidyl-1D-myo-inositol 3,4-bisphosphate. Phosphatidylinositol-3,4,5-trisphosphate + H2O <=> 1-Phosphatidyl-1D-myo-inositol 3,4-bisphosphate + Orthophosphate (R09827, EC 3.1.3.36, 3.1.3.86). Catalysed by inositol polyphosphate 5-phosphatase INPP5B/F: OCRL, INPP5B; phosphatidylinositol-3,4,5-trisphosphate 5-phosphatase 1: INPP5D (136295502); phosphatidylinositol-3,4,5-trisphosphate 5-phosphatase 2: 136288682, INPPL1 (136305689); inositol polyphosphate 5-phosphatase INPP5E: INPP5E; synaptojanin: SYNJ2, SYNJ1.
1-Phosphatidyl-1D-myo-inositol 3,5-bisphosphate => 1-Phosphatidyl-1D-myo-inositol 3-phosphate. 1-Phosphatidyl-1D-myo-inositol 3,5-bisphosphate + H2O <=> 1-Phosphatidyl-1D-myo-inositol 3-phosphate + Orthophosphate (R12124, EC 3.1.3.-). Catalysed by phosphatidylinositol 3,5-bisphosphate 5-phosphatase: FIG4 (136287069).
1-Phosphatidyl-1D-myo-inositol 4-phosphate => 1-Phosphatidyl-D-myo-inositol. 1-Phosphatidyl-1D-myo-inositol 4-phosphate + H2O <=> 1-Phosphatidyl-D-myo-inositol + Orthophosphate (R11680, EC 3.1.3.-). Catalysed by phosphatidylinositol 4-phosphatase: SACM1L (136294689); phosphatidylinositol 4-phosphatase: INPP5F (136293799).
D-myo-Inositol 1,4,5-trisphosphate => 1D-myo-Inositol 1,4-bisphosphate. D-myo-Inositol 1,4,5-trisphosphate + H2O <=> 1D-myo-Inositol 1,4-bisphosphate + Orthophosphate (R03394, EC 3.1.3.56). Catalysed by inositol polyphosphate 5-phosphatase INPP5J/K: INPP5K.
myo-Inositol 4-phosphate => myo-Inositol. myo-Inositol 4-phosphate + H2O <=> myo-Inositol + Orthophosphate (R01186, EC 3.1.3.25). Catalysed by myo-inositol-1(or 4)-monophosphatase: IMPA1, IMPA2.
D-myo-Inositol 1,4,5-trisphosphate => 1D-myo-Inositol 1,4,5,6-tetrakisphosphate. ATP + D-myo-Inositol 1,4,5-trisphosphate <=> ADP + 1D-myo-Inositol 1,4,5,6-tetrakisphosphate (R05800, EC 2.7.1.151). Catalysed by inositol-polyphosphate multikinase: IPMK.
1D-myo-Inositol 1,4,5,6-tetrakisphosphate => 1D-myo-Inositol 1,3,4,5,6-pentakisphosphate. ATP + 1D-myo-Inositol 1,4,5,6-tetrakisphosphate <=> ADP + 1D-myo-Inositol 1,3,4,5,6-pentakisphosphate (R05801, EC 2.7.1.151). Catalysed by inositol-polyphosphate multikinase: IPMK.
1D-myo-Inositol 1,3,4,5-tetrakisphosphate => D-myo-Inositol 1,4,5-trisphosphate. 1D-myo-Inositol 1,3,4,5-tetrakisphosphate + H2O <=> D-myo-Inositol 1,4,5-trisphosphate + Orthophosphate (R03434, EC 3.1.3.62). Catalysed by multiple inositol-polyphosphate phosphatase / 2,3-bisphosphoglycerate 3-phosphatase: MINPP1 (136294185).
1D-myo-Inositol 1,3,4-trisphosphate => 1D-myo-Inositol 1,3,4,5-tetrakisphosphate. ATP + 1D-myo-Inositol 1,3,4-trisphosphate <=> ADP + 1D-myo-Inositol 1,3,4,5-tetrakisphosphate (R03428, EC 2.7.1.159). Catalysed by inositol-1,3,4-trisphosphate 5/6-kinase / inositol-tetrakisphosphate 1-kinase: ITPK1.
Phytic acid => 1-Diphosinositol pentakisphosphate. ATP + Phytic acid <=> ADP + 1-Diphosinositol pentakisphosphate (R05799, EC 2.7.4.24). Catalysed by inositol-hexakisphosphate/diphosphoinositol-pentakisphosphate 1-kinase: PPIP5K1 (136296668).
1-Diphosinositol pentakisphosphate => 1D-myo-Inositol 1,5-bis(diphosphate) 2,3,4,6-tetrakisphosphate. ATP + 1-Diphosinositol pentakisphosphate <=> ADP + 1D-myo-Inositol 1,5-bis(diphosphate) 2,3,4,6-tetrakisphosphate (R10548, EC 2.7.4.21). Catalysed by inositol-hexakisphosphate 5-kinase: IP6K2 (136296235), IP6K1 (136296266).
Phytic acid => 5-PP-InsP5. ATP + Phytic acid <=> ADP + 5-PP-InsP5 (R09087, EC 2.7.4.21). Catalysed by inositol-hexakisphosphate 5-kinase: IP6K2, IP6K1.
5-PP-InsP5 => 1D-myo-Inositol 1,5-bis(diphosphate) 2,3,4,6-tetrakisphosphate. ATP + 5-PP-InsP5 <=> ADP + 1D-myo-Inositol 1,5-bis(diphosphate) 2,3,4,6-tetrakisphosphate (R08964, EC 2.7.4.24). Catalysed by inositol-hexakisphosphate/diphosphoinositol-pentakisphosphate 1-kinase: PPIP5K1.
D-myo-Inositol 1,3-bisphosphate => Inositol 1-phosphate. D-myo-Inositol 1,3-bisphosphate + H2O <=> Inositol 1-phosphate + Orthophosphate (R03330, EC 3.1.3.64). Catalysed by myotubularin: MTM1.
1D-myo-Inositol 3,4,5,6-tetrakisphosphate <=> 1D-myo-Inositol 1,3,4,5,6-pentakisphosphate. ATP + 1D-myo-Inositol 3,4,5,6-tetrakisphosphate <=> ADP + 1D-myo-Inositol 1,3,4,5,6-pentakisphosphate (R03479, EC 2.7.1.134). Catalysed by inositol-1,3,4-trisphosphate 5/6-kinase / inositol-tetrakisphosphate 1-kinase: ITPK1.
D-Glucose 6-phosphate <=> 1D-myo-Inositol 3-phosphate (R07324, EC 5.5.1.4). Catalysed by myo-inositol-1-phosphate synthase: ISYNA1 (136302293).

Modules complete in this genome:
Inositol phosphate metabolism, PI=> PIP2 => Ins(1,4,5)P3 => Ins(1,3,4,5)P4 (M00130)
Inositol phosphate metabolism, Ins(1,3,4)P3 => phytate (M00132)
